Lipoprotein biosynthesis (signal peptide cleavage) in Marilutibacter maris

Class: Protein modification. Proteins placed by automatic annotation (unreviewed entries).

Other members. Genes: lspA (C9I47_1187, A0A2U9T326)
